# Phytohormone action > jasmonic acid > biosynthesis

Organism: Cucumis sativus
Source: MapMan bin assignment (MapMan store resource 536)

Phytohormone action > jasmonic acid > biosynthesis > phospholipase A (DAD1) (2):
- csav3_6g008720
- csav3_3g007230

Phytohormone action > jasmonic acid > biosynthesis > 13-lipoxygenase (LOX) (10):
- csav3_4g023810
- csav3_4g023820
- csav3_4g023830
- csav3_4g023840
- csav3_4g023880
- csav3_4g023910
- csav3_4g023920
- csav3_4g023930
- csav3_5g030460
- csav3_7g034390

Phytohormone action > jasmonic acid > biosynthesis > allene oxidase synthase (AOS) (3):
csav3_2g028330, csav3_7g010160, csav3_7g010170

Phytohormone action > jasmonic acid > biosynthesis > allene oxidase cyclase (AOC) (2):
- csav3_5g023060
- csav3_5g039150

Phytohormone action > jasmonic acid > biosynthesis > oxophytodienoate export protein (JASSY) (1):
csav3_2g024620

Phytohormone action > jasmonic acid > biosynthesis > oxophytodienoate reductase (OPR3) (1):
csav3_1g040870

Phytohormone action > jasmonic acid > biosynthesis > OPC-8:CoA synthetase (ACS) (1):
csav3_4g037110

Phytohormone action > jasmonic acid > biosynthesis > OPC-8:CoA oxidase (ACX1) (1):
csav3_5g004440

Phytohormone action > jasmonic acid > biosynthesis > acyl-CoA thioesterase (ACH) (1):
csav3_3g008950

Identifier: 11.7.1
Parent bin: Phytohormone action > jasmonic acid
Child terms with annotated genes: Phytohormone action > jasmonic acid > biosynthesis > phospholipase A (DAD1) (2); Phytohormone action > jasmonic acid > biosynthesis > 13-lipoxygenase (LOX) (10); Phytohormone action > jasmonic acid > biosynthesis > allene oxidase synthase (AOS) (3); Phytohormone action > jasmonic acid > biosynthesis > allene oxidase cyclase (AOC) (2); Phytohormone action > jasmonic acid > biosynthesis > oxophytodienoate export protein (JASSY) (1); Phytohormone action > jasmonic acid > biosynthesis > oxophytodienoate reductase (OPR3) (1); Phytohormone action > jasmonic acid > biosynthesis > OPC-8:CoA synthetase (ACS) (1); Phytohormone action > jasmonic acid > biosynthesis > OPC-8:CoA oxidase (ACX1) (1); Phytohormone action > jasmonic acid > biosynthesis > acyl-CoA thioesterase (ACH) (1)
